Organism: Oryza sativa Kitaake
Source: MapMan bin assignment (PLAZA 5.0)

Genes assigned to this bin (1):
- OsKitaake07g209800

MapMan bin: RNA biosynthesis > transcriptional regulation > transcription factor (HRT)
Identifier: 15.5.40
Parent bin: RNA biosynthesis > transcriptional regulation
